A KEGG organism pathway
Organism: Allosphingosinicella flava (Prokaryotes > Bacteria > Alphaproteobacteria > Allosphingosinicella)
Genes are placed on KEGG's reference pathway by orthology. The organism may not use every step.

## Reaction sequence 1
Step 1: Acetyl-CoA + Oxaloacetate <=> Citrate. Citrate + CoA <=> Acetyl-CoA + H2O + Oxaloacetate (R00351, EC 2.3.3.1). Catalysed by citrate synthase: IC614_02685.
Step 2: Citrate <=> Isocitrate. Citrate <=> cis-Aconitate + H2O (R01325, EC 4.2.1.3). Catalysed by aconitate hydratase: acnA (IC614_07965). Then: Isocitrate <=> cis-Aconitate + H2O (R01900, EC 4.2.1.3). Catalysed by aconitate hydratase: acnA. Alternatively: Citrate <=> Isocitrate (R01324, EC 4.2.1.3). Catalysed by aconitate hydratase: acnA.
Step 3: Isocitrate => 2-Oxoglutarate. Isocitrate + NADP+ <=> Oxalosuccinate + NADPH + H+ (R01899, EC 1.1.1.42). Catalysed by isocitrate dehydrogenase: IC614_03815. Then: Oxalosuccinate <=> 2-Oxoglutarate + CO2 (R00268, EC 1.1.1.42). Catalysed by isocitrate dehydrogenase: IC614_03815. Alternatively: Isocitrate + NADP+ <=> 2-Oxoglutarate + CO2 + NADPH + H+ (R00267, EC 1.1.1.42). Catalysed by isocitrate dehydrogenase: IC614_03815.
Step 4: 2-Oxoglutarate + Enzyme N6-(lipoyl)lysine => [Dihydrolipoyllysine-residue succinyltransferase] S-succinyldihydrolipoyllysine. 2-Oxoglutarate + Thiamin diphosphate <=> 3-Carboxy-1-hydroxypropyl-ThPP + CO2 (R00621, EC 1.2.4.2). Catalysed by 2-oxoglutarate dehydrogenase E1 component: IC614_07170. Then: 3-Carboxy-1-hydroxypropyl-ThPP + Enzyme N6-(lipoyl)lysine <=> [Dihydrolipoyllysine-residue succinyltransferase] S-succinyldihydrolipoyllysine + Thiamin diphosphate (R03316, EC 1.2.4.2). Catalysed by 2-oxoglutarate dehydrogenase E1 component: IC614_07170. Alternatively: 2-Oxoglutarate + Enzyme N6-(lipoyl)lysine <=> [Dihydrolipoyllysine-residue succinyltransferase] S-succinyldihydrolipoyllysine + CO2 (R01700, EC 1.2.4.2). Catalysed by 2-oxoglutarate dehydrogenase E1 component: IC614_07170.
Step 5: [Dihydrolipoyllysine-residue succinyltransferase] S-succinyldihydrolipoyllysine <=> Succinyl-CoA + Enzyme N6-(dihydrolipoyl)lysine. Succinyl-CoA + Enzyme N6-(dihydrolipoyl)lysine <=> CoA + [Dihydrolipoyllysine-residue succinyltransferase] S-succinyldihydrolipoyllysine (R02570, EC 2.3.1.61). Catalysed by 2-oxoglutarate dehydrogenase E2 component (dihydrolipoamide succinyltransferase): IC614_01375, odhB (IC614_07165).
Step 6: Enzyme N6-(dihydrolipoyl)lysine <=> Enzyme N6-(lipoyl)lysine. Enzyme N6-(dihydrolipoyl)lysine + NAD+ <=> Enzyme N6-(lipoyl)lysine + NADH + H+ (R07618, EC 1.8.1.4). Catalysed by dihydrolipoyl dehydrogenase: lpdA (IC614_07030), lpdA (IC614_07160).
  Alternative to steps 4-5: 2-Oxoglutarate <=> Succinyl-CoA. 2 Reduced ferredoxin + Succinyl-CoA + CO2 + 2 H+ <=> 2 Oxidized ferredoxin + 2-Oxoglutarate + CoA (R01197, EC 1.2.7.11, 1.2.7.3). Catalysed by 2-oxoglutarate/2-oxoacid ferredoxin oxidoreductase subunit alpha: IC614_01880; 2-oxoglutarate/2-oxoacid ferredoxin oxidoreductase subunit beta: IC614_01885.
Step 7: Succinyl-CoA <=> Succinate. ATP + Succinate + CoA <=> ADP + Orthophosphate + Succinyl-CoA (R00405, EC 6.2.1.5). Catalysed by succinyl-CoA synthetase alpha subunit: sucD (IC614_07175); succinyl-CoA synthetase beta subunit: sucC (IC614_08955). Alternatively: Succinyl-CoA + Acetate <=> Acetyl-CoA + Succinate (R10343, EC 2.8.3.18). Catalysed by succinyl-CoA:acetate CoA-transferase: IC614_11730.
Step 8: Succinate <=> Fumarate. Quinone + Succinate <=> Hydroquinone + Fumarate (R02164, EC 1.3.5.1). Catalysed by succinate dehydrogenase flavoprotein subunit: IC614_07220; succinate dehydrogenase iron-sulfur subunit: IC614_07200; succinate dehydrogenase cytochrome b subunit: sdhC (IC614_07230); succinate dehydrogenase membrane anchor subunit: sdhD (IC614_07225).
Step 9: Fumarate <=> (S)-Malate. (S)-Malate <=> Fumarate + H2O (R01082, EC 4.2.1.2). Catalysed by fumarate hydratase, class I: IC614_07575; fumarate hydratase, class II: fumC (IC614_11170).
Step 10: (S)-Malate <=> Oxaloacetate. (S)-Malate + NAD+ <=> Oxaloacetate + NADH + H+ (R00342, EC 1.1.1.37). Catalysed by malate dehydrogenase: mdh (IC614_07185).

## Reaction sequence 2
Step 1: Pyruvate + Thiamin diphosphate => 2-(alpha-Hydroxyethyl)thiamine diphosphate. Pyruvate + Thiamin diphosphate <=> 2-(alpha-Hydroxyethyl)thiamine diphosphate + CO2 (R00014, EC 1.2.4.1). Catalysed by pyruvate dehydrogenase E1 component subunit alpha: pdhA (IC614_03875); pyruvate dehydrogenase E1 component subunit beta: IC614_03870; pyruvate dehydrogenase E1 component: IC614_06125.
Step 2: 2-(alpha-Hydroxyethyl)thiamine diphosphate + Enzyme N6-(lipoyl)lysine <=> [Dihydrolipoyllysine-residue acetyltransferase] S-acetyldihydrolipoyllysine + Thiamin diphosphate (R03270, EC 1.2.4.1). Catalysed by pyruvate dehydrogenase E1 component subunit alpha: pdhA; pyruvate dehydrogenase E1 component subunit beta: IC614_03870; pyruvate dehydrogenase E1 component: IC614_06125.
Step 3: [Dihydrolipoyllysine-residue acetyltransferase] S-acetyldihydrolipoyllysine <=> Acetyl-CoA + Enzyme N6-(dihydrolipoyl)lysine. Acetyl-CoA + Enzyme N6-(dihydrolipoyl)lysine <=> CoA + [Dihydrolipoyllysine-residue acetyltransferase] S-acetyldihydrolipoyllysine (R02569, EC 2.3.1.12). Catalysed by pyruvate dehydrogenase E2 component (dihydrolipoyllysine-residue acetyltransferase): IC614_07050.
  Alternative to steps 1-3: Pyruvate => Acetyl-CoA. Pyruvate + CoA + NAD+ <=> Acetyl-CoA + CO2 + NADH + H+ (R00209, EC 1.2.1.104). Catalysed by pyruvate dehydrogenase E1 component subunit alpha: pdhA; pyruvate dehydrogenase E1 component subunit beta: IC614_03870; pyruvate dehydrogenase E1 component: IC614_06125; dihydrolipoyl dehydrogenase: lpdA; pyruvate dehydrogenase E2 component (dihydrolipoyllysine-residue acetyltransferase): IC614_07050. Alternatively: 2 Reduced ferredoxin + Acetyl-CoA + CO2 + 2 H+ <=> 2 Oxidized ferredoxin + Pyruvate + CoA (R01196, EC 1.2.7.11). Catalysed by 2-oxoglutarate/2-oxoacid ferredoxin oxidoreductase subunit alpha: IC614_01880; 2-oxoglutarate/2-oxoacid ferredoxin oxidoreductase subunit beta: IC614_01885.
Step 4: Enzyme N6-(dihydrolipoyl)lysine <=> Enzyme N6-(lipoyl)lysine. Reaction R07618 (lpdA), as in step 6 of reaction sequence 1.

## Further reactions
  Oxaloacetate => Phosphoenolpyruvate. ATP + Oxaloacetate <=> ADP + Phosphoenolpyruvate + CO2 (R00341, EC 4.1.1.49). Catalysed by phosphoenolpyruvate carboxykinase (ATP): IC614_03345.

Name of this pathway: Citrate cycle (TCA cycle) - Allosphingosinicella flava
KEGG pathway sflv00020
Class: Metabolism > Carbohydrate metabolism

## Modules complete in this genome
  Citrate cycle, first carbon oxidation, oxaloacetate => 2-oxoglutarate (M00010)
  Citrate cycle, second carbon oxidation, 2-oxoglutarate => oxaloacetate (M00011)
  Gluconeogenesis, oxaloacetate => fructose-6P (M00003)
  Citrate cycle (TCA cycle, Krebs cycle) (M00009)
  Pyruvate oxidation, pyruvate => acetyl-CoA (M00307)
